Monobactam biosynthesis - Rathayibacter rathayi
KEGG pathway rry00261
Organism: Rathayibacter rathayi (Prokaryotes > Bacteria > Actinomycetota > Rathayibacter)
Derived from the reference map by orthology, which does not show that the pathway is active here.
Class: Metabolism > Biosynthesis of other secondary metabolites

Monobactams are beta-lactam antibiotics containing a monocyclic beta-lactam nucleus, which is structurally different from penicillin and cephalosporin core structures with another fused ring. This diagram shows biosynthesis of nocardicin A, a naturally occurring monobactam, via the pentapeptide formed by condensation of L-4-hydroxyphenylglycine (L-pHPG), L-arginine and L-serine. Other naturally occurring monobactams are also shown but the biosynthetic pathway is not yet fully characterized. Sulfazecin and other 3-aminomonobactamic acid derivatives are derived from serine or threonine, and tabtoxinine-beta-lactam is a phytotoxin. Aztreonam, a synthetic monobactam originally isolated as SQ 26,180 from Chromobacterium violaceum, is the first clinically used monobactam.

Reactions:
  L-4-Hydroxyphenylglycine + L-Arginine + L-Serine => Nocardicin G. 5 ATP + 3 L-4-Hydroxyphenylglycine + L-Arginine + L-Serine + H2O <=> 5 AMP + 5 Diphosphate + Nocardicin G + L-4-Hydroxyphenylglycyl-L-arginine (R10880). Catalysed by MbtH protein: C1O28_04530.
  L-Aspartate => 4-Phospho-L-aspartate. ATP + L-Aspartate <=> ADP + 4-Phospho-L-aspartate (R00480, EC 2.7.2.4). Catalysed by aspartate kinase: C1O28_09855.
  Pyruvate + L-Aspartate 4-semialdehyde => (2S,4S)-4-Hydroxy-2,3,4,5-tetrahydrodipicolinate. L-Aspartate 4-semialdehyde + Pyruvate <=> (2S,4S)-4-Hydroxy-2,3,4,5-tetrahydrodipicolinate + H2O (R10147, EC 4.3.3.7). Catalysed by 4-hydroxy-tetrahydrodipicolinate synthase: C1O28_05950, C1O28_12570, dapA (C1O28_04160).
  (2S,4S)-4-Hydroxy-2,3,4,5-tetrahydrodipicolinate => 2,3,4,5-Tetrahydrodipicolinate. 2,3,4,5-Tetrahydrodipicolinate + NAD+ + H2O <=> (2S,4S)-4-Hydroxy-2,3,4,5-tetrahydrodipicolinate + NADH + H+ (R04198, EC 1.17.1.8). Catalysed by 4-hydroxy-tetrahydrodipicolinate reductase: C1O28_04125.
  (2S,4S)-4-Hydroxy-2,3,4,5-tetrahydrodipicolinate => 2,3,4,5-Tetrahydrodipicolinate. 2,3,4,5-Tetrahydrodipicolinate + NADP+ + H2O <=> (2S,4S)-4-Hydroxy-2,3,4,5-tetrahydrodipicolinate + NADPH + H+ (R04199, EC 1.17.1.8). Catalysed by 4-hydroxy-tetrahydrodipicolinate reductase: C1O28_04125.

Other genes on the map:
  C1O28_09850: aspartate-semialdehyde dehydrogenase [K00133; EC 1.2.1.11]
